Protein biosynthesis > ribosome biogenesis > large ribosomal subunit (LSU) > LSU processome > 60S ribosomal subunit cytoplasmic maturation > maturation factor (REIL)
Lactuca sativa, MapMan bin assignment (PLAZA 5.0)

Identifier: 17.1.2.2.3.2
Parent bin: Protein biosynthesis > ribosome biogenesis > large ribosomal subunit (LSU) > LSU processome > 60S ribosomal subunit cytoplasmic maturation

Genes assigned to this bin (2):
- Lsat_1_v5_gn_6_15381
- Lsat_1_v5_gn_3_27981
